2-deoxy-D-ribose 1-phosphate degradation in Calderihabitans maritimus

Class: Carbohydrate degradation. Proteins placed by automatic annotation (unreviewed entries).

Sub-pathway: D-glyceraldehyde 3-phosphate and acetaldehyde from 2-deoxy-alpha-D-ribose 1-phosphate
Step 2 of 2: deoxyribose-phosphate aldolase (EC 4.1.2.4). Genes: deoC (KKC1_05660, A0A1Z5HPG6)
  2-deoxy-D-ribose 5-phosphate = D-glyceraldehyde 3-phosphate + acetaldehyde [RHEA:12821]
